Osmoregulated periplasmic glucan (OPG) biosynthesis in Hyphomicrobium nitrativorans NL23

Class: Glycan metabolism. Proteins placed by automatic annotation (unreviewed entries).

Other members. Genes: W911_05170 (V5SBK5), W911_11955 (V5SDK9), W911_10075 (V5SDU0)
